# Nucleotide excision repair - Drosophila miranda
KEGG pathway dmn03420
Organism: Drosophila miranda (Eukaryotes > Animals > Insects > Diptera)
Projected from a reference pathway through KEGG orthologs, so not all of it need apply to this organism.
Class: Genetic Information Processing > Replication and repair

Nucleotide excision repair (NER) is a mechanism to recognize and repair bulky DNA damage caused by compounds, environmental carcinogens, and exposure to UV-light. In humans hereditary defects in the NER pathway are linked to at least three diseases: xeroderma pigmentosum (XP), Cockayne syndrome (CS), and trichothiodystrophy (TTD). The repair of damaged DNA involves at least 30 polypeptides within two different sub-pathways of NER known as transcription-coupled repair (TCR-NER) and global genome repair (GGR-NER). TCR refers to the expedited repair of lesions located in the actively transcribed strand of genes by RNA polymerase II (RNAP II). In GGR-NER the first step of damage recognition involves XPC-hHR23B complex together with XPE complex (in prokaryotes, uvrAB complex). The following steps of GGR-NER and TCR-NER are similar.

Genes:
  Roc1b (108151726): RING-box protein 1B [K03868; EC 2.3.2.32]
  108157979: RING-box protein 1-like [K03868; EC 2.3.2.32]
  108158743: RING-box protein 1A-like [K03868; EC 2.3.2.32]
  Roc1a (108164784): RING-box protein 1A [K03868; EC 2.3.2.32]
  108158849: cullin-4A [K10609]
  pic (108155996): DNA damage-binding protein 1 [K10610]
  108158473: DNA repair protein complementing XP-C cells homolog isoform X1 [K10838]
  108154912: UV excision repair protein RAD23 homolog A [K10839]
  Rad23 (108164481): UV excision repair protein RAD23 homolog A [K10839]
  RpII215 (108158278): DNA-directed RNA polymerase II subunit RPB1 [K03006; EC 2.7.7.6]
  RpII140 (108155469): DNA-directed RNA polymerase II subunit RPB2 [K03010; EC 2.7.7.6]
  RpII33 (108162629): DNA-directed RNA polymerase II subunit RPB3 [K03011]
  Rpb5 (108156133): DNA-directed RNA polymerases I, II, and III subunit RPABC1 [K03013]
  108165340: DNA-directed RNA polymerases I, II, and III subunit RPABC1-like [K03013]
  117191318: DNA-directed RNA polymerases I, II, and III subunit RPABC1-like [K03013]
  RpII18 (108156163): DNA-directed RNA polymerases I, II, and III subunit RPABC2 [K03014]
  Rpb7 (108154804): DNA-directed RNA polymerase II subunit RPB7 [K03015]
  Rpb8 (108152744): DNA-directed RNA polymerases I, II, and III subunit RPABC3 [K03016]
  RpII15 (108156083): DNA-directed RNA polymerase II subunit RPB9 [K03017]
  Rpb10 (108157207): DNA-directed RNA polymerases I, II, and III subunit RPABC5 [K03007]
  Rpb12 (108158169): DNA-directed RNA polymerases I, II, and III subunit RPABC4 [K03009]
  117190908: DNA-directed RNA polymerases I, II, and III subunit RPABC4-like [K03009]
  Rpb11 (108162029): DNA-directed RNA polymerase II subunit RPB11 [K03008]
  Polr2M (108156594): uncharacterized protein LOC108156594 [K21987]
  Cdk7 (108151093): cyclin-dependent kinase 7 [K02202; EC 2.7.11.22, 2.7.11.23]
  Mat1 (108159620): CDK-activating kinase assembly factor MAT1 [K10842]
  CycH (108153434): cyclin-H [K06634]
  hay (108151422): general transcription and DNA repair factor IIH helicase subunit XPB [K10843; EC 5.6.2.4]
  Xpd (108159871): general transcription and DNA repair factor IIH helicase subunit XPD [K10844; EC 5.6.2.3]
  Tfb5 (108161903): general transcription factor IIH subunit 5 isoform X1 [K10845]
  Tfb1 (108160381): general transcription factor IIH subunit 1 [K03141]
  117190818: general transcription factor IIH subunit 1-like [K03141]
  Ssl1 (108151431): general transcription factor IIH subunit 2 [K03142]
  Tfb4 (108162832): general transcription factor IIH subunit 3 [K03143]
  108164787: general transcription factor IIH subunit 3-like [K03143]
  mrn (108150875): general transcription factor IIH subunit 4 [K03144]
  mus201 (108162332): DNA repair protein complementing XP-G cells homolog isoform X1 [K10846]
  Xpac (108164399): DNA repair protein complementing XP-A cells homolog [K10847]
  RpA-70 (108155933): replication protein A 70 kDa DNA-binding subunit [K07466]
  RPA2 (108162243): replication protein A 32 kDa subunit [K10739]
  RPA3 (108164531): replication protein A 14 kDa subunit A [K10740]
  mei-9 (108152489): DNA repair endonuclease XPF [K10848; EC 3.1.-.-]
  108160504: DNA excision repair protein ERCC-1 [K10849]
  117189952: DNA excision repair protein ERCC-1-like isoform X1 [K10849]
  PolD1 (108152599): DNA polymerase delta catalytic subunit [K02327; EC 2.7.7.7]
  PolD2 (108151054): DNA polymerase delta small subunit [K02328]
  PolD3 (108163843): nucleolar protein dao-5 [K03504]
  DNApol-epsilon255 (108156172): DNA polymerase epsilon catalytic subunit A [K02324; EC 2.7.7.7]
  DNApol-epsilon58 (108153268): DNA polymerase epsilon subunit 2 [K02325; EC 2.7.7.7]
  Chrac-14 (108162336): DNA polymerase epsilon subunit 3 [K02326; EC 2.7.7.7]
  PolE4 (108159702): DNA polymerase epsilon subunit 4 [K03506; EC 2.7.7.7]
  117192696: DNA polymerase epsilon subunit 4-like [K03506; EC 2.7.7.7]
  108160006: proliferating cell nuclear antigen [K04802]
  108160012: proliferating cell nuclear antigen [K04802]
  PCNA2 (108161341): proliferating cell nuclear antigen [K04802]
  117193688: proliferating cell nuclear antigen-like [K04802]
  117193689: proliferating cell nuclear antigen-like [K04802]
  108154712: replication factor C subunit 1 isoform X1 [K10754]
  RfC4 (108152686): replication factor C subunit 2 [K10755]
  108154846: replication factor C subunit 4 [K10755]
  RfC38 (108161635): replication factor C subunit 3 [K10756]
  RfC3 (108163007): replication factor C subunit 5 [K10756]
